Subunit: TLR2
Organism: Homo sapiens

Predicted complexes listed under this subunit:
TLR2, FMOD, LRRC32, CCDC181, STK11IP, RTN4R, TNFRSF10D [hu.MAP3]